3-deoxy-D-manno-octulosonate biosynthesis in Hafnia paralvei

Class: Carbohydrate biosynthesis. Proteins placed by automatic annotation (unreviewed entries).

Sub-pathway: 3-deoxy-D-manno-octulosonate from D-ribulose 5-phosphate
Step 2 of 3: 3-deoxy-8-phosphooctulonate synthase (EC 2.5.1.55). Genes: kdsA (CJD50_04610, A0A2A2MI10)
  D-arabinose 5-phosphate + phosphoenolpyruvate + H2O = 3-deoxy-alpha-D-manno-2-octulosonate-8-phosphate + phosphate [RHEA:14053]
Step 3 of 3: 3-deoxy-manno-octulosonate-8-phosphatase (EC 3.1.3.45). Genes: CJD50_15280 (A0A2A2MBF3)
  3-deoxy-alpha-D-manno-2-octulosonate-8-phosphate + H2O = 3-deoxy-alpha-D-manno-oct-2-ulosonate + phosphate [RHEA:11500]
